One subsystem of Gut microbiome atlas model msp_0191, a genome-scale metabolic model of unclassified Butyricimonas (metagenomic species pangenome msp_0191): 17 reactions.
The model file names no subsystems; reactions are grouped by the subsystem or pathway that their identifiers have in BiGG, VMH, KEGG or MetaCyc, so a group may be only a fragment of its pathway.

- H2O + Glycerophosphocholine -> Glycerol-3-phosphate + Choline in the cytosol. sn-Glycero-3-phosphocholine glycerophosphohydrolase (EC 3.1.4.2, 3.1.4.46), no gene assigned.
- FAD + Glycerol-3-phosphate <-> Glycerone-phosphate + FADH2 in the cytosol. sn-Glycerol-3-phosphate:(acceptor) 2-oxidoreductase (EC 1.1.99.5), no gene assigned.
- NADH + H+ + Glycerone-phosphate -> NAD + Glycerol-3-phosphate in the cytosol. sn-Glycerol-3-phosphate:NAD+ 2-oxidoreductase (EC 1.1.1.8, 1.1.1.94, 1.1.1.261), no gene assigned.
- CTP + Glycerol-3-phosphate <-> PPi + CDPglycerol in the cytosol. CTP:sn-glycerol-3-phosphate cytidylyltransferase (EC 2.7.7.39), no gene assigned.
- Glycerol-3-phosphate + CDP-diacylglycerol -> CMP + Phosphatidylglycerophosphate in the cytosol. CDPdiacylglycerol:sn-glycerol-3-phosphate 3-phosphatidyltransferase (EC 2.7.8.5), no gene assigned.
- H2O + Phosphatidylglycerophosphate -> Phosphate + H+ + Phosphatidylglycerol in the cytosol. Phosphatidylglycerophosphate phosphohydrolase (EC 3.1.3.27), no gene assigned.
- 2 Phosphatidylglycerol <-> Glycerol + Cardiolipin in the cytosol. cardiolipin synthase (EC 2.7.8.-), no gene assigned.
- NADPH + H+ + Glycerone-phosphate -> NADP + Glycerol-3-phosphate in the cytosol. sn-Glycerol-3-phosphate:NADP+ 2-oxidoreductase (EC 1.1.1.261, 1.1.1.94), no gene assigned.
- H2O + Glycerophosphoethanolamine -> Glycerol-3-phosphate + Aminoethanol in the cytosol. sn-Glycero-3-phosphoethanolamine glycerophosphohydrolase (EC 3.1.4.2, 3.1.4.46), no gene assigned.
- CTP + Phosphocholine <-> PPi + CDPcholine in the cytosol. CTP:choline-phosphate cytidylyltransferase (EC 2.7.7.15), no gene assigned.
- CTP + 1,2-diacyl-sn-glycerol 3-phosphate <-> PPi + CDP-diacylglycerol in the cytosol. CTP:phosphatidate cytidyltransferase (EC 2.7.7.41), no gene assigned.
- H+ + ps_BS -> CO2 + Phosphatidylethanolamine in the cytosol. Phsophatidyl-L-serine carboxy-lyase (EC 4.1.1.65), no gene assigned.
- H2O + Phosphatidylethanolamine -> Carboxylic acid + H+ + L-1-Lysophosphatidylethanolamine in the cytosol. Phosphatidylethanolamine 1-acylhydrolase (EC 3.1.1.32), no gene assigned.
- NADPH + H+ + Acylglycerone phosphate -> NADP + 1-Acyl-sn-glycerol 3-phosphate in the cytosol. rxn06233 (EC 1.1.1.101), no gene assigned.
- S-Adenosyl-L-methionine + Phosphoethanolamine -> S-Adenosyl-homocysteine + H+ + N-Methylethanolamine phosphate in the cytosol. S-Adenosyl-L-methionine:ethanolamine-phosphate N-methyltransferase (EC 2.1.1.103), no gene assigned.
- S-Adenosyl-homocysteine + H+ + Phosphocholine -> S-Adenosyl-L-methionine + Phosphodimethylethanolamine in the cytosol. S-Adenosyl-L-methionine:phosphodimethylethanolamine (EC 2.1.1.103), no gene assigned.
- S-Adenosyl-L-methionine + N-Methylethanolamine phosphate -> S-Adenosyl-homocysteine + H+ + Phosphodimethylethanolamine in the cytosol. S-Adenosyl-L-methionine:methylethanolamine phosphate (EC 2.1.1.103), no gene assigned.

Subsystem: Glycerophospholipid metabolism